Pathway: Cysteine and methionine metabolism - Pseudomonas parafulva
KEGG pathway ppv00270
Organism: Pseudomonas parafulva (Prokaryotes > Bacteria > other Gammaproteobacteria > Pseudomonas)
Projected from a reference pathway through KEGG orthologs, so not all of it need apply to this organism.
Class: Metabolism > Amino acid metabolism

Cysteine and methionine are sulfur-containing amino acids. Cysteine is synthesized from serine through different pathways in different organism groups. In bacteria and plants, cysteine is converted from serine (via acetylserine) by transfer of hydrogen sulfide. In animals, methionine-derived homocysteine is used as sulfur source and its condensation product with serine (cystathionine) is converted to cysteine. Cysteine is metabolized to pyruvate in multiple routes. Methionine is an essential amino acid, which animals cannot synthesize. In bacteria and plants, methionine is synthesized from aspartate. S-Adenosylmethionine (SAM), synthesized from methionine and ATP, is a methyl group donor in many important transfer reactions including DNA methylation for regulation of gene expression. SAM may also be used to regenerate methionine in the methionine salvage pathway.

Cysteine biosynthesis, serine => cysteine (module M00021, complete in this genome):
Step 1: L-Serine <=> O-Acetyl-L-serine. L-Serine + Acetyl-CoA <=> O-Acetyl-L-serine + CoA (R00586, EC 2.3.1.30). Catalysed by serine O-acetyltransferase: NJ69_17415, NJ69_01020.
Step 2: O-Acetyl-L-serine + Hydrogen sulfide => L-Cysteine. O-Acetyl-L-serine + Hydrogen sulfide <=> L-Cysteine + Acetate (R00897, EC 2.5.1.47). Catalysed by cysteine synthase: NJ69_03015.

Methionine salvage pathway (module M00034, partly present):
Step 1: L-Methionine => S-Adenosyl-L-methionine. Orthophosphate + Diphosphate + S-Adenosyl-L-methionine <=> ATP + L-Methionine + H2O (R00177, EC 2.5.1.6). Catalysed by S-adenosylmethionine synthetase: NJ69_20995.
Step 2: S-Adenosyl-L-methionine => S-Adenosylmethioninamine. S-Adenosyl-L-methionine + H+ <=> S-Adenosylmethioninamine + CO2 (R00178, EC 4.1.1.50). Catalysed by S-adenosylmethionine decarboxylase: NJ69_10330.
Step 3: S-Adenosylmethioninamine => 5'-Methylthioadenosine. Reaction R01920. No gene is listed for this step.
Step 4: 5'-Methylthioadenosine => 5-Methylthio-D-ribose. 5'-Methylthioadenosine + H2O <=> Adenine + 5-Methylthio-D-ribose (R01401, EC 3.2.2.9). Catalysed by adenosylhomocysteine nucleosidase: NJ69_10355.
Step 5: 5-Methylthio-D-ribose => S-Methyl-5-thio-D-ribose 1-phosphate. Reaction R04143. No gene is listed for this step.
* Alternative to steps 4-5: 5'-Methylthioadenosine => S-Methyl-5-thio-D-ribose 1-phosphate. 5'-Methylthioadenosine + Orthophosphate <=> Adenine + S-Methyl-5-thio-D-ribose 1-phosphate (R01402, EC 2.4.2.28). Catalysed by purine-nucleoside/S-methyl-5'-thioadenosine phosphorylase / adenosine deaminase: NJ69_00615.
Step 6: S-Methyl-5-thio-D-ribose 1-phosphate <=> S-Methyl-5-thio-D-ribulose 1-phosphate (R04420, EC 5.3.1.23). Catalysed by methylthioribose-1-phosphate isomerase: NJ69_11785.
Step 7: S-Methyl-5-thio-D-ribulose 1-phosphate => 2,3-Diketo-5-methylthiopentyl-1-phosphate. Reaction R07392. No gene is listed for this step.
Step 8: 2,3-Diketo-5-methylthiopentyl-1-phosphate => 2-Hydroxy-3-keto-5-methylthiopentenyl-1-phosphate. Reaction R07393. No gene is listed for this step.
Step 9: 2-Hydroxy-3-keto-5-methylthiopentenyl-1-phosphate => 1,2-Dihydroxy-5-(methylthio)pent-1-en-3-one. Reaction R07394. No gene is listed for this step.
Step 10: 1,2-Dihydroxy-5-(methylthio)pent-1-en-3-one => 4-Methylthio-2-oxobutanoic acid. 1,2-Dihydroxy-5-(methylthio)pent-1-en-3-one + Oxygen <=> 4-Methylthio-2-oxobutanoic acid + Formate (R07364, EC 1.13.11.54). Catalysed by 1,2-dihydroxy-3-keto-5-methylthiopentene dioxygenase: NJ69_11555.
Step 11: 4-Methylthio-2-oxobutanoic acid => L-Methionine. 4-Methylthio-2-oxobutanoic acid + L-Glutamate <=> L-Methionine + 2-Oxoglutarate (R07396, EC 2.6.1.57). Catalysed by aromatic-amino-acid transaminase: NJ69_03810, NJ69_07350.

Methionine biosynthesis, aspartate => homoserine => methionine (module M00017, partly present):
Step 1: L-Aspartate => 4-Phospho-L-aspartate. ATP + L-Aspartate <=> ADP + 4-Phospho-L-aspartate (R00480, EC 2.7.2.4). Catalysed by aspartate kinase: NJ69_11220.
Step 2: 4-Phospho-L-aspartate => L-Aspartate 4-semialdehyde. L-Aspartate 4-semialdehyde + Orthophosphate + NADP+ <=> 4-Phospho-L-aspartate + NADPH + H+ (R02291, EC 1.2.1.11). Catalysed by aspartate-semialdehyde dehydrogenase: NJ69_03900.
Step 3: L-Aspartate 4-semialdehyde <=> L-Homoserine. L-Homoserine + NAD+ <=> L-Aspartate 4-semialdehyde + NADH + H+ (R01773, EC 1.1.1.3). Catalysed by homoserine dehydrogenase: NJ69_01840. Alternatively: L-Homoserine + NADP+ <=> L-Aspartate 4-semialdehyde + NADPH + H+ (R01775, EC 1.1.1.3). Catalysed by homoserine dehydrogenase: NJ69_01840.
Step 4: L-Homoserine <=> O-Succinyl-L-homoserine. Succinyl-CoA + L-Homoserine <=> CoA + O-Succinyl-L-homoserine (R01777, EC 2.3.1.46). Catalysed by homoserine O-acetyltransferase/O-succinyltransferase: metX (NJ69_20085).
Step 5: O-Succinyl-L-homoserine => L-Cystathionine. Reaction R03260. No gene is listed for this step.
Step 6: From the product of step 3: L-Homoserine => O-Phospho-L-homoserine. Reaction R01771. No gene is listed for this step.
Step 7: O-Phospho-L-homoserine => L-Cystathionine. Reaction R13363. No gene is listed for this step.
Step 8: L-Cystathionine => L-Homocysteine. Reaction R01286. No gene is listed for this step.
Step 9: L-Homocysteine => L-Methionine. 5-Methyltetrahydrofolate + L-Homocysteine <=> Tetrahydrofolate + L-Methionine (R00946, EC 2.1.1.13). Catalysed by 5-methyltetrahydrofolate--homocysteine methyltransferase: NJ69_08885. Alternatively: 5-Methyltetrahydropteroyltri-L-glutamate + L-Homocysteine <=> Tetrahydropteroyltri-L-glutamate + L-Methionine (R04405, EC 2.1.1.14). Catalysed by 5-methyltetrahydropteroyltriglutamate--homocysteine methyltransferase: NJ69_19220.

Methionine degradation (module M00035, partly present):
Step 1: L-Methionine => S-Adenosyl-L-methionine. Reaction R00177 (NJ69_20995), as in step 1 of module M00034.
Step 2: S-Adenosyl-L-methionine => S-Adenosyl-L-homocysteine. S-Adenosyl-L-methionine + DNA cytosine <=> S-Adenosyl-L-homocysteine + 5-Methylcytosine in DNA (R04858, EC 2.1.1.37). Catalysed by DNA (cytosine-5)-methyltransferase 1: NJ69_15020.
Step 3: S-Adenosyl-L-homocysteine => L-Homocysteine. S-Adenosyl-L-homocysteine + H2O <=> Adenosine + L-Homocysteine (R00192, EC 3.13.2.1). Catalysed by adenosylhomocysteinase: NJ69_20960.
Step 4: L-Serine + L-Homocysteine => L-Cystathionine. Reaction R01290. No gene is listed for this step.

Further reactions:
* S-Adenosyl-L-homocysteine => S-Ribosyl-L-homocysteine. S-Adenosyl-L-homocysteine + H2O <=> S-Ribosyl-L-homocysteine + Adenine (R00194, EC 3.2.2.9). Catalysed by adenosylhomocysteine nucleosidase: NJ69_10355.
* L-Cystathionine <=> L-Cysteine. L-Cystathionine + H2O <=> L-Cysteine + Ammonia + 2-Oxobutanoate (R01001, EC 4.4.1.1). Catalysed by cystathionine gamma-lyase: NJ69_02870.
* L-Methionine => Methanethiol. L-Methionine + H2O <=> Methanethiol + Ammonia + 2-Oxobutanoate (R00654, EC 4.4.1.11). Catalysed by methionine-gamma-lyase: NJ69_13735.
* 5'-Methylthioadenosine => 5'-S-Methyl-5'-thioinosine. 5'-Methylthioadenosine + H2O <=> 5'-S-Methyl-5'-thioinosine + Ammonia (R09660, EC 3.5.4.31). Catalysed by 5-methylthioadenosine/S-adenosylhomocysteine deaminase: NJ69_11790.
* 1,2-Dihydroxy-5-(methylthio)pent-1-en-3-one => 3-(Methylthio)propanoate. 1,2-Dihydroxy-5-(methylthio)pent-1-en-3-one + Oxygen <=> 3-(Methylthio)propanoate + Formate + CO (R07363, EC 1.13.11.53). Catalysed by 1,2-dihydroxy-3-keto-5-methylthiopentene dioxygenase: NJ69_11555.
* S-Inosyl-L-homocysteine => S-Adenosyl-L-homocysteine. S-Adenosyl-L-homocysteine + H2O <=> S-Inosyl-L-homocysteine + Ammonia (R00193, EC 3.5.4.28). Catalysed by 5-methylthioadenosine/S-adenosylhomocysteine deaminase: NJ69_11790.
* L-Homoserine => O-Acetyl-L-homoserine. Acetyl-CoA + L-Homoserine <=> CoA + O-Acetyl-L-homoserine (R01776, EC 2.3.1.31). Catalysed by homoserine O-acetyltransferase/O-succinyltransferase: metX.
* 2-Oxobutanoate <=> (S)-2-Aminobutanoate. (S)-2-Aminobutanoate + 2-Oxoglutarate <=> 2-Oxobutanoate + L-Glutamate (R10991, EC 2.6.1.42). Catalysed by branched-chain amino acid aminotransferase: NJ69_06320.
* (S)-2-Aminobutanoate => gamma-L-Glutamyl-L-2-aminobutyrate. ATP + L-Glutamate + (S)-2-Aminobutanoate <=> ADP + Orthophosphate + gamma-L-Glutamyl-L-2-aminobutyrate (R10993, EC 6.3.2.2). Catalysed by glutamate---cysteine ligase: NJ69_17340.
* gamma-L-Glutamyl-L-2-aminobutyrate => Ophthalmate. ATP + gamma-L-Glutamyl-L-2-aminobutyrate + Glycine <=> ADP + Orthophosphate + Ophthalmate (R10994, EC 6.3.2.3). Catalysed by glutathione synthase: NJ69_20880.
* O-Succinyl-L-homoserine => L-Homocysteine. O-Succinyl-L-homoserine + Hydrogen sulfide <=> L-Homocysteine + Succinate (R01288, EC 2.5.1.-). Catalysed by O-succinylhomoserine sulfhydrylase: NJ69_03950.
* L-Cysteine <=> Pyruvate. L-Cysteine + H2O <=> Hydrogen sulfide + Pyruvate + Ammonia (R00782, EC 4.4.1.1). Catalysed by cystathionine gamma-lyase: NJ69_02870.
* Mercaptopyruvate => Pyruvate. Mercaptopyruvate + Thioredoxin <=> Hydrogen sulfide + Pyruvate + Thioredoxin disulfide (R03105, EC 2.8.1.2). Catalysed by thiosulfate/3-mercaptopyruvate sulfurtransferase: NJ69_21340, NJ69_19980.
* L-Cystine => Thiocysteine. L-Cystine + H2O <=> Pyruvate + Ammonia + Thiocysteine (R02408, EC 4.4.1.1). Catalysed by cystathionine gamma-lyase: NJ69_02870.
* L-Serine => Dehydroalanine. L-Serine <=> Dehydroalanine + H2O (R00590, EC 4.3.1.17). Catalysed by L-serine dehydratase: NJ69_17090, NJ69_06645; L-serine/L-threonine ammonia-lyase: NJ69_05930.
* O-Phospho-L-serine <=> 3-Phosphonooxypyruvate. O-Phospho-L-serine + 2-Oxoglutarate <=> 3-Phosphonooxypyruvate + L-Glutamate (R04173, EC 2.6.1.52). Catalysed by phosphoserine aminotransferase: NJ69_11775.
* 3-Phosphonooxypyruvate <=> 3-Phospho-D-glycerate. 3-Phospho-D-glycerate + NAD+ <=> 3-Phosphonooxypyruvate + NADH + H+ (R01513, EC 1.1.1.95). Catalysed by D-3-phosphoglycerate dehydrogenase / 2-oxoglutarate reductase: NJ69_18110, NJ69_08650.
* O-Phospho-L-serine => L-Cysteine. O-Phospho-L-serine + Hydrogen sulfide <=> L-Cysteine + Orthophosphate (R07274, EC 2.5.1.47). Catalysed by cysteine synthase: NJ69_03015.
* 1-Aminocyclopropane-1-carboxylate => 2-Oxobutanoate. 1-Aminocyclopropane-1-carboxylate + H2O <=> 2-Oxobutanoate + Ammonia (R00997, EC 3.5.99.7). Catalysed by 1-aminocyclopropane-1-carboxylate deaminase: NJ69_04005.
* O-Acetyl-L-serine => S-Sulfo-L-cysteine. O-Acetyl-L-serine + Thiosulfate <=> S-Sulfo-L-cysteine + Acetate (R03132, EC 2.5.1.144). Catalysed by S-sulfo-L-cysteine synthase (O-acetyl-L-serine-dependent): NJ69_02785.
* L-Methionine S-oxide => L-Methionine. L-Methionine + Thioredoxin disulfide + H2O <=> L-Methionine S-oxide + Thioredoxin (R02025, EC 1.8.4.14). Catalysed by L-methionine (R)-S-oxide reductase: NJ69_03600.

Compounds on the reference map, across all species:
S-Adenosyl-L-methionine; S-Adenosyl-L-homocysteine; Pyruvate; L-Alanine; L-Aspartate; Glutathione; Sulfate; L-Serine; L-Methionine; Sulfite; L-Cysteine; 2-Oxobutanoate; L-Homocysteine; 5'-Methylthioadenosine; 3-Phospho-D-glycerate; L-Homoserine; Hydrogen sulfide; Methanethiol; L-Aspartate 4-semialdehyde; L-Cystine; L-Cysteate; 3-Sulfino-L-alanine; D-Cysteine; Mercaptopyruvate; O-Acetyl-L-serine; O-Phospho-L-serine; O-Acetyl-L-homoserine; O-Succinyl-L-homoserine; S-Adenosylmethioninamine; 4-Methylthio-2-oxobutanoic acid; 1-Aminocyclopropane-1-carboxylate; L-Homocystine; Thiocysteine; Dehydroalanine; L-Cystathionine; (S)-2-Aminobutanoate; L-Methionine S-oxide; 4-Phospho-L-aspartate; 5-Methylthio-D-ribose; N-Formylmethionine; 3-Phosphonooxypyruvate; S-Inosyl-L-homocysteine; S-Ribosyl-L-homocysteine; S-Methyl-5-thio-D-ribose 1-phosphate; S-Methyl-5-thio-D-ribulose 1-phosphate; Nicotianamine; Aminoacyl-L-methionine; S-Glutathionyl-L-cysteine; 3-Sulfinylpyruvate; 3-Sulfopyruvate; 3-Mercaptolactate; S-Sulfo-L-cysteine; Ethylene; 3-(Methylthio)propanoate; Sulfur dioxide; 1-Deoxy-D-xylulose 5-phosphate; HSO3-; (S)-3-Sulfolactate; (2R)-3-Sulfolactate; 1,2-Dihydroxy-5-(methylthio)pent-1-en-3-one; 2,3-Diketo-5-methylthiopentyl-1-phosphate; 2-Hydroxy-3-keto-5-methylthiopentenyl-1-phosphate; N-Acyl-L-homoserine lactone; 5'-S-Methyl-5'-thioinosine; gamma-L-Glutamyl-L-2-aminobutyrate; Ophthalmate; S-Methyl-1-thio-D-xylulose 5-phosphate

Modules complete in this genome:
* Cysteine biosynthesis, serine => cysteine (M00021)

Related pathways:
* Glycolysis / Gluconeogenesis; Alanine, aspartate and glutamate metabolism; Glycine, serine and threonine metabolism; Valine, leucine and isoleucine biosynthesis; Taurine and hypotaurine metabolism; Glutathione metabolism; Pyruvate metabolism; Propanoate metabolism; Pantothenate and CoA biosynthesis; Terpenoid backbone biosynthesis; Sulfur metabolism
